Organism: Catellatospora bangladeshensis. Proteins placed by automatic annotation (unreviewed entries).

Sub-pathway: UDP from UMP (UMPK route)
Step 1 of 1: UMP kinase (EC 2.7.4.22). Genes: pyrH (Cba03nite_70840, A0A8J3NM20)
  UMP + ATP = UDP + ADP [RHEA:24400]

Sub-pathway: CTP from UDP
Step 2 of 2: CTP synthase (glutamine hydrolyzing) (EC 6.3.4.2). Genes: pyrG (Cba03nite_64900, A0A8J3JQL6)
  UTP + L-glutamine + ATP + H2O = CTP + L-glutamate + ADP + phosphate + 2 H(+) [RHEA:26426]
  L-glutamine + H2O = L-glutamate + NH4(+) [RHEA:15889]
  UTP + NH4(+) + ATP = CTP + ADP + phosphate + 2 H(+) [RHEA:16597]

Pathway: CTP biosynthesis via de novo pathway (pyrimidine metabolism) in Catellatospora bangladeshensis.
